L-histidine biosynthesis in Armatimonas rosea

Class: Amino-acid biosynthesis. Proteins placed by automatic annotation (unreviewed entries).

Sub-pathway: L-histidine from 5-phospho-alpha-D-ribose 1-diphosphate
Step 1 of 9: ATP phosphoribosyltransferase (EC 2.4.2.17). Genes: hisG (HNQ39_002440, A0A7W9SR29)
  1-(5-phospho-beta-D-ribosyl)-ATP + diphosphate = 5-phospho-alpha-D-ribose 1-diphosphate + ATP [RHEA:18473]
Step 3 of 9: phosphoribosyl-AMP cyclohydrolase (EC 3.5.4.19); phosphoribosyl-ATP diphosphatase (EC 3.6.1.31). Genes: HNQ39_000160 (A0A7W9SM15)
  1-(5-phospho-beta-D-ribosyl)-5'-AMP + H2O = 1-(5-phospho-beta-D-ribosyl)-5-[(5-phospho-beta-D-ribosylamino)methylideneamino]imidazole-4-carboxamide [RHEA:20049]
  1-(5-phospho-beta-D-ribosyl)-ATP + H2O = 1-(5-phospho-beta-D-ribosyl)-5'-AMP + diphosphate + H(+) [RHEA:22828]
Step 4 of 9: 1-(5-phosphoribosyl)-5-[(5-phosphoribosylamino)methylideneamino]imidazole-4-carboxamide isomerase (EC 5.3.1.16). Genes: hisA (HNQ39_001379, A0A7W9SMZ9)
  1-(5-phospho-beta-D-ribosyl)-5-[(5-phospho-beta-D-ribosylamino)methylideneamino]imidazole-4-carboxamide = 5-[(5-phospho-1-deoxy-D-ribulos-1-ylimino)methylamino]-1-(5-phospho-beta-D-ribosyl)imidazole-4-carboxamide [RHEA:15469]
Step 5 of 9: imidazole glycerol-phosphate synthase (EC 4.3.2.10). Genes: hisF (HNQ39_000156, A0A7W9W3G7)
  5-[(5-phospho-1-deoxy-D-ribulos-1-ylimino)methylamino]-1-(5-phospho-beta-D-ribosyl)imidazole-4-carboxamide + L-glutamine = D-erythro-1-(imidazol-4-yl)glycerol 3-phosphate + 5-amino-1-(5-phospho-beta-D-ribosyl)imidazole-4-carboxamide + L-glutamate + H(+) [RHEA:24793]
Step 5 of 9: imidazole glycerol-phosphate synthase (EC 4.3.2.10); glutaminase (EC 3.5.1.2). Genes: hisH (HNQ39_001381, A0A7W9SPG8)
  5-[(5-phospho-1-deoxy-D-ribulos-1-ylimino)methylamino]-1-(5-phospho-beta-D-ribosyl)imidazole-4-carboxamide + L-glutamine = D-erythro-1-(imidazol-4-yl)glycerol 3-phosphate + 5-amino-1-(5-phospho-beta-D-ribosyl)imidazole-4-carboxamide + L-glutamate + H(+) [RHEA:24793]
  L-glutamine + H2O = L-glutamate + NH4(+) [RHEA:15889]
Step 6 of 9: imidazoleglycerol-phosphate dehydratase (EC 4.2.1.19). Genes: hisB (HNQ39_001382, A0A7W9W643)
  D-erythro-1-(imidazol-4-yl)glycerol 3-phosphate = 3-(imidazol-4-yl)-2-oxopropyl phosphate + H2O [RHEA:11040]
Step 7 of 9: histidinol-phosphate transaminase (EC 2.6.1.9). Genes: hisC (HNQ39_004606, A0A7W9W934)
  L-histidinol phosphate + 2-oxoglutarate = 3-(imidazol-4-yl)-2-oxopropyl phosphate + L-glutamate [RHEA:23744]
Step 8 of 9: histidinol-phosphatase (EC 3.1.3.15). Genes: HNQ39_001191 (A0A7W9W4H3)
  L-histidinol phosphate + H2O = L-histidinol + phosphate [RHEA:14465]
Step 9 of 9: histidinol dehydrogenase (EC 1.1.1.23). Genes: hisD (HNQ39_004571, A0A7W9SUS6)
  L-histidinol + 2 NAD(+) + H2O = L-histidine + 2 NADH + 3 H(+) [RHEA:20641]
